Organism: Photorhabdus cinerea. Proteins placed by automatic annotation (unreviewed entries).

Sub-pathway: precorrin-2 from uroporphyrinogen III
Step 1 of 1: uroporphyrinogen-III C-methyltransferase (EC 2.1.1.107); precorrin-2 dehydrogenase (EC 1.3.1.76); sirohydrochlorin ferrochelatase (EC 4.99.1.4). Genes: cobA (C5469_13435, A0A7X5TIB2)
  uroporphyrinogen III + 2 S-adenosyl-L-methionine = precorrin-2 + 2 S-adenosyl-L-homocysteine + H(+) [RHEA:32459]
  precorrin-2 + NAD(+) = sirohydrochlorin + NADH + 2 H(+) [RHEA:15613]
  siroheme + 2 H(+) = sirohydrochlorin + Fe(2+) [RHEA:24360]

Sub-pathway: sirohydrochlorin from precorrin-2
Step 1 of 1: precorrin-2 dehydrogenase (EC 1.3.1.76). Genes: C5469_16025 (A0A7X5QFV7)
  precorrin-2 + NAD(+) = sirohydrochlorin + NADH + 2 H(+) [RHEA:15613]

Not placed at a step:
Other members. Genes: cobA (C5469_16040, A0A7X5QFT0)

Pathway: siroheme biosynthesis (porphyrin-containing compound metabolism) in Photorhabdus cinerea.
